A KEGG organism pathway
Organism: Acetobacter persici (Prokaryotes > Bacteria > Alphaproteobacteria > Acetobacter)
Genes are placed on KEGG's reference pathway by orthology. The organism may not use every step.

Reaction sequence 1 (genes listed for only part of it):
Step 1: GTP => Formamidopyrimidine nucleoside triphosphate. GTP + H2O <=> Formamidopyrimidine nucleoside triphosphate (R00428, EC 3.5.4.16). Catalysed by GTP cyclohydrolase IA: A0U91_01210, A0U91_12825.
Step 2: Formamidopyrimidine nucleoside triphosphate => 2,5-Diaminopyrimidine nucleoside triphosphate. Formamidopyrimidine nucleoside triphosphate + H2O <=> 2,5-Diaminopyrimidine nucleoside triphosphate + Formate (R05046, EC 3.5.4.16). Catalysed by GTP cyclohydrolase IA: A0U91_01210, A0U91_12825.
Step 3: 2,5-Diaminopyrimidine nucleoside triphosphate <=> 2,5-Diamino-6-(5'-triphosphoryl-3',4'-trihydroxy-2'-oxopentyl)-amino-4-oxopyrimidine (R05048, EC 3.5.4.16). Catalysed by GTP cyclohydrolase IA: A0U91_01210, A0U91_12825.
Step 4: 2,5-Diamino-6-(5'-triphosphoryl-3',4'-trihydroxy-2'-oxopentyl)-amino-4-oxopyrimidine => 7,8-Dihydroneopterin 3'-triphosphate. 7,8-Dihydroneopterin 3'-triphosphate + H2O <=> 2,5-Diamino-6-(5'-triphosphoryl-3',4'-trihydroxy-2'-oxopentyl)-amino-4-oxopyrimidine (R04639, EC 3.5.4.16). Catalysed by GTP cyclohydrolase IA: A0U91_01210, A0U91_12825.
Step 5: 7,8-Dihydroneopterin 3'-triphosphate => 6-Carboxy-5,6,7,8-tetrahydropterin. 7,8-Dihydroneopterin 3'-triphosphate + H2O <=> 6-Carboxy-5,6,7,8-tetrahydropterin + Acetaldehyde + Triphosphate (R09959, EC 4.1.2.50). Catalysed by 6-pyruvoyltetrahydropterin/6-carboxytetrahydropterin synthase: A0U91_02370.
Step 6: 6-Carboxy-5,6,7,8-tetrahydropterin => 7-Carboxy-7-carbaguanine. Reaction R10002. No gene is listed for this step.
Step 7: 7-Carboxy-7-carbaguanine => 7-Cyano-7-carbaguanine. 2 ATP + Ammonia + 7-Carboxy-7-carbaguanine <=> 2 AMP + 2 Diphosphate + 7-Cyano-7-carbaguanine (R09978, EC 6.3.4.20). Catalysed by 7-cyano-7-deazaguanine synthase: A0U91_02365.
Step 8: 7-Cyano-7-carbaguanine => 7-Aminomethyl-7-carbaguanine. Reaction R07605. No gene is listed for this step.

Further reactions:
7,8-Dihydroneopterin => 6-(Hydroxymethyl)-7,8-dihydropterin. 7,8-Dihydroneopterin <=> Glycolaldehyde + 6-(Hydroxymethyl)-7,8-dihydropterin (R03504, EC 4.1.2.25). Catalysed by 7,8-dihydroneopterin aldolase/epimerase/oxygenase: A0U91_08735.
GTP => 2,5-Diamino-6-(5-phospho-D-ribosylamino)pyrimidin-4(3H)-one. GTP + 4 H2O <=> Formate + 2,5-Diamino-6-(5-phospho-D-ribosylamino)pyrimidin-4(3H)-one + 2 Orthophosphate (R00425, EC 3.5.4.25). Catalysed by 3,4-dihydroxy 2-butanone 4-phosphate synthase / GTP cyclohydrolase II: A0U91_12720.
7,8-Dihydroneopterin 3'-triphosphate => 6-Pyruvoyltetrahydropterin. 7,8-Dihydroneopterin 3'-triphosphate <=> 6-Pyruvoyltetrahydropterin + Triphosphate (R04286, EC 4.2.3.12). Catalysed by 6-pyruvoyltetrahydropterin/6-carboxytetrahydropterin synthase: A0U91_02370.
(8S)-3',8-Cyclo-7,8-dihydroguanosine 5'-triphosphate => Precursor Z. (8S)-3',8-Cyclo-7,8-dihydroguanosine 5'-triphosphate + H2O <=> Precursor Z + Diphosphate (R11372, EC 4.6.1.17). Catalysed by cyclic pyranopterin monophosphate synthase: moaC (A0U91_02030).
Precursor Z => Molybdopterin. Precursor Z + 2 Thiocarboxy-[sulfur-carrier protein] <=> Molybdopterin + 2 Sulfur-carrier protein (R09395, EC 2.8.1.12). Catalysed by molybdopterin synthase catalytic subunit: A0U91_02735.
Molybdopterin => Adenylated molybdopterin. ATP + Molybdopterin <=> Diphosphate + Adenylated molybdopterin (R09726, EC 2.7.7.75). Catalysed by molybdopterin adenylyltransferase: A0U91_12810.
7,8-Dihydroneopterin => 7,8-Dihydroxanthopterin. 7,8-Dihydroneopterin + Oxygen <=> 7,8-Dihydroxanthopterin + Formate + Glycolaldehyde (R11037, EC 1.13.11.81). Catalysed by 7,8-dihydroneopterin aldolase/epimerase/oxygenase: A0U91_08735.
7,8-Dihydroneopterin <=> 7,8-Dihydromonapterin (R11073, EC 5.1.99.8). Catalysed by 7,8-dihydroneopterin aldolase/epimerase/oxygenase: A0U91_08735.
Molybdoenzyme molybdenum cofactor => Guanylyl molybdenum cofactor. Molybdoenzyme molybdenum cofactor + GTP <=> Guanylyl molybdenum cofactor + Diphosphate (R11581, EC 2.7.7.77). Catalysed by molybdenum cofactor guanylyltransferase: A0U91_06380.
Chorismate => 4-Amino-4-deoxychorismate. Chorismate + L-Glutamine <=> 4-Amino-4-deoxychorismate + L-Glutamate (R01716, EC 2.6.1.85). Catalysed by para-aminobenzoate synthetase component I: A0U91_12320.

Name of this pathway: Folate biosynthesis - Acetobacter persici
KEGG pathway aper00790
Class: Metabolism > Metabolism of cofactors and vitamins
